Organism: Casimicrobium huifangae SJ-1, genome GCF_009746125.1 (Betaproteobacteria); 4 of 6 orthologous groups of one pathway present.

- PpsA, Phosphoenolpyruvate synthase/pyruvate phosphate dikinase (COG0574; EC 2.7.9.1;EC 2.7.9.2): FKL89_RS10775 (WP_156862758.1, 800 aa)
  pyruvate + phosphate + ATP = phosphoenolpyruvate + AMP + diphosphate + H(+); pyruvate + ATP + H2O = phosphoenolpyruvate + AMP + phosphate + 2 H(+)
- PckG, Phosphoenolpyruvate carboxykinase, GTP-dependent (COG1274; EC 4.1.1.32): FKL89_RS00215 (WP_156860784.1, 620 aa)
  oxaloacetate + GTP = phosphoenolpyruvate + GDP + CO2
- Fbp, Fructose-1,6-bisphosphatase (COG0158; EC 3.1.3.11): FKL89_RS00345 (WP_156860807.1, 333 aa)
  beta-D-fructose 1,6-bisphosphate + H2O = beta-D-fructose 6-phosphate + phosphate
- SuhB, Archaeal fructose-1,6-bisphosphatase (COG0483; EC 3.1.3.11): FKL89_RS08035 (WP_156862266.1, 262 aa), FKL89_RS10865 (WP_156862771.1, 270 aa), FKL89_RS18340 (WP_156864169.1, 272 aa), FKL89_RS19690 (WP_156864408.1, 262 aa)
  beta-D-fructose 1,6-bisphosphate + H2O = beta-D-fructose 6-phosphate + phosphate
Not found in this genome: PckA (COG1866), FbpC (COG3855)

Pathway or system: Gluconeogenesis.
